Pathway: Ubiquinone and other terpenoid-quinone biosynthesis - Candidatus Solibacter usitatus
KEGG pathway sus00130
Organism: Candidatus Solibacter usitatus (Prokaryotes > Bacteria > Acidobacteriota > Solibacter)
Derived from the reference map by orthology, which does not show that the pathway is active here.
Class: Metabolism > Metabolism of cofactors and vitamins

Ubiquinone (UQ), also called coenzyme Q, and plastoquinone (PQ) are electron carriers in oxidative phosphorylation and photosynthesis, respectively. The quinoid nucleus of ubiquinone is derived from the shikimate pathway; 4-hydroxybenzoate is directly formed from chorismate in bacteria, while it can be formed from either chorismate or tyrosine in yeast. The following biosynthesis of terpenoid moiety involves reactions of prenylation, decarboxylation, and three hydroxylations alternating with three methylations. The order of these reactions are somewhat different between bacteria and yeast. Phylloquinone (vitamin K1), menaquinone (vitamin K2), and tocopherol (vitamin E) are fat-soluble vitamins. Phylloquinone is a compound present in all photosynthetic plants serving as a cofactor for photosystem I-mediated electron transport. Menaquinone is an obligatory component of the electron-transfer pathway in bacteria.

Menaquinone biosynthesis, futalosine pathway (module M00930, partly present):
1) Chorismate => 3-[(1-Carboxyvinyl)oxy]benzoate. Chorismate <=> 3-[(1-Carboxyvinyl)oxy]benzoate + H2O (R10666, EC 4.2.1.151). Catalysed by chorismate dehydratase: Acid_6764.
2) 3-[(1-Carboxyvinyl)oxy]benzoate => 6-Amino-6-deoxyfutalosine. S-Adenosyl-L-methionine + 3-[(1-Carboxyvinyl)oxy]benzoate + H2O <=> 6-Amino-6-deoxyfutalosine + L-Methionine + HCO3- (R10667, EC 2.5.1.120). Catalysed by aminodeoxyfutalosine synthase: Acid_1309.
3) 6-Amino-6-deoxyfutalosine => Futalosine. 6-Amino-6-deoxyfutalosine + H2O <=> Futalosine + Ammonia (R10695, EC 3.5.4.40). Catalysed by aminodeoxyfutalosine deaminase: Acid_7334.
4) Futalosine => Dehypoxanthine futalosine. Reaction R08587. No gene is listed for this step.
5) Dehypoxanthine futalosine => Cyclic dehypoxanthine futalosine. Dehypoxanthine futalosine + S-Adenosyl-L-methionine <=> Cyclic dehypoxanthine futalosine + 5'-Deoxyadenosine + L-Methionine (R08588, EC 1.21.98.1). Catalysed by cyclic dehypoxanthinyl futalosine synthase: Acid_3614.
6) Cyclic dehypoxanthine futalosine => 1,4-Dihydroxy-6-naphthoate. Cyclic dehypoxanthine futalosine <=> 1,4-Dihydroxy-6-naphthoate + Glycerone (R08589, EC 4.1.99.29). Catalysed by 5,8-dihydroxy-2-naphthoate synthase: Acid_6605.

Further reactions:
  2-Methyl-6-phytylquinol => 2,3-Dimethyl-5-phytylquinol. 2-Methyl-6-phytylquinol + S-Adenosyl-L-methionine <=> 2,3-Dimethyl-5-phytylquinol + S-Adenosyl-L-homocysteine (R07501, EC 2.1.1.295). Catalysed by MPBQ/MSBQ methyltransferase: Acid_6131.
  6-Geranylgeranyl-2-methylbenzene-1,4-diol => 6-Geranylgeranyl-2,3-dimethylbenzene-1,4-diol. S-Adenosyl-L-methionine + 6-Geranylgeranyl-2-methylbenzene-1,4-diol <=> S-Adenosyl-L-homocysteine + 6-Geranylgeranyl-2,3-dimethylbenzene-1,4-diol (R10710, EC 2.1.1.295). Catalysed by MPBQ/MSBQ methyltransferase: Acid_6131.
  (1R,6R)-6-Hydroxy-2-succinylcyclohexa-2,4-diene-1-carboxylate => 2-Succinylbenzoate. 2-Succinylbenzoate + H2O <=> (1R,6R)-6-Hydroxy-2-succinylcyclohexa-2,4-diene-1-carboxylate (R04031, EC 4.2.1.113). Catalysed by o-succinylbenzoate synthase: Acid_1847.
  4-Hydroxybenzoate + all-trans-Polyprenyl diphosphate => 4-Hydroxy-3-polyprenylbenzoate. all-trans-Polyprenyl diphosphate + 4-Hydroxybenzoate <=> 4-Hydroxy-3-polyprenylbenzoate + Diphosphate (R05000, EC 2.5.1.39). Catalysed by 4-hydroxybenzoate polyprenyltransferase: Acid_1310.
  2-Methoxy-6-all-trans-polyprenyl-1,4-benzoquinol => 5-Methoxy-2-methyl-3-(all-trans-polyprenyl)benzene-1,4-diol. S-Adenosyl-L-methionine + 2-Methoxy-6-all-trans-polyprenyl-1,4-benzoquinol <=> S-Adenosyl-L-homocysteine + 5-Methoxy-2-methyl-3-(all-trans-polyprenyl)benzene-1,4-diol (R09737, EC 2.1.1.201). Catalysed by demethylmenaquinone methyltransferase / 2-methoxy-6-polyprenyl-1,4-benzoquinol methylase: Acid_2706, Acid_7345.
  Demethylmenaquinol => Menaquinol. Demethylmenaquinol + S-Adenosyl-L-methionine <=> Menaquinol + S-Adenosyl-L-homocysteine (R09736, EC 2.1.1.163). Catalysed by demethylmenaquinone methyltransferase / 2-methoxy-6-polyprenyl-1,4-benzoquinol methylase: Acid_2706, Acid_7345.
  4-Hydroxy-3-polyprenylbenzoate => 2-Polyprenylphenol. 2-Polyprenylphenol + CO2 <=> 4-Hydroxy-3-polyprenylbenzoate (R04985, EC 4.1.1.98). Catalysed by 4-hydroxy-3-polyprenylbenzoate decarboxylase: Acid_3945; flavin prenyltransferase: Acid_7053.
  2-Methyl-6-solanyl-1,4-benzoquinol => Plastoquinol-9. S-Adenosyl-L-methionine + 2-Methyl-6-solanyl-1,4-benzoquinol <=> S-Adenosyl-L-homocysteine + Plastoquinol-9 (R10709, EC 2.1.1.295). Catalysed by MPBQ/MSBQ methyltransferase: Acid_6131.
  Phylloquinone => Phylloquinol. Phylloquinone + NADH + H+ <=> Phylloquinol + NAD+ (R03816, EC 1.6.5.2). Catalysed by NAD(P)H dehydrogenase (quinone): Acid_7545.
  Menaquinone => Menaquinol. Menaquinone + H+ + NADH <=> Menaquinol + NAD+ (R02964, EC 1.6.5.2). Catalysed by NAD(P)H dehydrogenase (quinone): Acid_7545.
  3-(4-Hydroxyphenyl)pyruvate => Homogentisate. 3-(4-Hydroxyphenyl)pyruvate + Oxygen <=> Homogentisate + CO2 (R02521, EC 1.13.11.27). Catalysed by 4-hydroxyphenylpyruvate dioxygenase: Acid_4167.
  2-Polyprenyl-6-methoxy-1,4-benzoquinone + S-Adenosyl-L-methionine <=> 2-Polyprenyl-3-methyl-6-methoxy-1,4-benzoquinone + S-Adenosyl-L-homocysteine (R08774). Catalysed by demethylmenaquinone methyltransferase / 2-methoxy-6-polyprenyl-1,4-benzoquinol methylase: Acid_2706, Acid_7345.

Compounds on the reference map, across all species:
L-Tyrosine; 4-Hydroxybenzoate; p-Coumaroyl-CoA; Chorismate; Geranyl diphosphate; Geranylgeranyl diphosphate; Ubiquinol; Ubiquinone; trans-Cinnamate; Homogentisate; 4-Coumarate; Menaquinone; Isochorismate; 3-(4-Hydroxyphenyl)pyruvate; Phylloquinone; alpha-Tocopherol; gamma-Tocopherol; 2-Succinylbenzoate; 4-Hydroxybenzoyl-CoA; 2-Succinylbenzoyl-CoA; Phylloquinol; 1,4-Dihydroxy-2-naphthoate; (R)-3-(4-Hydroxyphenyl)lactate; 4-(beta-D-Glucosyloxy)benzoate; all-trans-Nonaprenyl diphosphate; Phytyl diphosphate; 2-Polyprenylphenol; (1R,6R)-6-Hydroxy-2-succinylcyclohexa-2,4-diene-1-carboxylate; Menaquinol; all-trans-Polyprenyl diphosphate; 4-Hydroxy-3-polyprenylbenzoate; Vitamin K1 epoxide; Spirodilactone; Geranylhydroquinone; 2-Phytyl-1,4-naphthoquinone; delta-Tocopherol; beta-Tocopherol; alpha-Tocotrienol; beta-Tocotrienol; gamma-Tocotrienol; delta-Tocotrienol; 1,4-Dihydroxy-2-naphthoyl-CoA; 2-Methyl-6-phytylquinol; 2,3-Dimethyl-5-phytylquinol; 2-Succinyl-5-enolpyruvyl-6-hydroxy-3-cyclohexene-1-carboxylate; Plastoquinol-9; Futalosine; Dehypoxanthine futalosine; Cyclic dehypoxanthine futalosine; 1,4-Dihydroxy-6-naphthoate; Shikonin; 2-Polyprenyl-6-hydroxyphenol; 2-Polyprenyl-6-methoxyphenol; 3,4-Dihydroxy-5-polyprenylbenzoate; 3-Methoxy-4-hydroxy-5-polyprenylbenzoate; 2-Polyprenyl-3-methyl-6-methoxy-1,4-benzoquinone; 2-Polyprenyl-3-methyl-5-hydroxy-6-methoxy-1,4-benzoquinone; 2-Methyl-6-solanyl-1,4-benzoquinol; Geranyl-hydroxybenzoate; 3''-Hydroxy-geranylhydroquinone; Deoxyshikonin; Dihydroechinofuran; Dihydroshikonofuran; Demethylmenaquinol; 2-Methoxy-6-all-trans-polyprenyl-1,4-benzoquinol; 5-Methoxy-2-methyl-3-(all-trans-polyprenyl)benzene-1,4-diol; 2,3-Epoxymenaquinone; 6-Geranylgeranyl-2-methylbenzene-1,4-diol; 6-Geranylgeranyl-2,3-dimethylbenzene-1,4-diol; 3-[(1-Carboxyvinyl)oxy]benzoate; 6-Amino-6-deoxyfutalosine; Demethylphylloquinol; 3-Demethylubiquinol; 2-Carboxy-1,4-naphthoquinone

Related pathways:
  Oxidative phosphorylation; Phenylalanine, tyrosine and tryptophan biosynthesis; Terpenoid backbone biosynthesis
